A KEGG organism pathway
Organism: Azospirillum thermophilum (Prokaryotes > Bacteria > Alphaproteobacteria > Azospirillum)
Genes are placed on KEGG's reference pathway by orthology. The organism may not use every step.

Interactions and regulation (reference wiring, genes placed by orthology)
UDPMurNAc(oyl-L-Ala-D-gamma-Glu-L-Lys-D-Ala-D-Ala) inhibits DEW08_14700 [ampR].
beta-Lactam antibiotics inhibits DEW08_05460 [mrcA]/DEW08_10070 [mrcA]/DEW08_16625 [mrcA], mrdA, DEW08_15940 [ftsI] and the complex of DEW08_02350 [acrB] group (DEW08_02350 [acrB], DEW08_19490 [acrB], DEW08_21460 [acrB], DEW08_21855 [acrB], DEW08_28475 [acrB]) + DEW08_02345 [acrA] group (DEW08_02345 [acrA], DEW08_11915 [acrA], DEW08_19485 [acrA], DEW08_21455 [acrA], DEW08_21860 [acrA]) + DEW08_12900 [tolC]/DEW08_19495 [oprM].
beta-Lactam antibiotics indirectly activates DEW08_05135 [ampG] and DEW08_17485 [oppB]/DEW08_17490 [oppC]/DEW08_17495 [oppF].
DEW08_17485 [oppB]/DEW08_17490 [oppC]/DEW08_17495 [oppF] indirectly activates DEW08_02050 [nagZ].
DEW08_05135 [ampG] indirectly activates DEW08_02050 [nagZ].
DEW08_02050 [nagZ] indirectly inhibits DEW08_14700 [ampR].

Genes
DEW08_05135: MFS transporter [K08218]
DEW08_02050: beta-N-acetylhexosaminidase [K01207; EC 3.2.1.52]
DEW08_14700: LysR family transcriptional regulator [K17850]
DEW08_17485: peptide ABC transporter permease [K15581]
DEW08_17490: peptide ABC transporter permease [K15582]
DEW08_17495: ABC transporter [K10823, K15583]
DEW08_05700: class
DEW08_02345: efflux transporter periplasmic adaptor subunit [K03585]
DEW08_11915: efflux RND transporter periplasmic adaptor subunit [K03585]
DEW08_19485: efflux transporter periplasmic adaptor subunit [K03585]
DEW08_21455: efflux transporter periplasmic adaptor subunit [K03585]
DEW08_21860: efflux transporter periplasmic adaptor subunit [K03585]
DEW08_02350: hydrophobe/amphiphile efflux-1 family RND transporter [K18138]
DEW08_19490: hydrophobe/amphiphile efflux-1 family RND transporter [K18138]
DEW08_21460: multidrug transporter AcrB [K18138]
DEW08_21855: multidrug transporter AcrB [K18138]
DEW08_28475: nodulation protein NolG [K18138]
DEW08_19495: multidrug transporter [K18139]
DEW08_12900: hypothetical protein [K12340]
DEW08_05460: carboxypeptidase [K05366; EC 2.4.99.28, 3.4.16.4]
DEW08_10070: penicillin-binding protein [K05366; EC 2.4.99.28, 3.4.16.4]
DEW08_16625: penicillin-binding protein [K05366; EC 2.4.99.28, 3.4.16.4]
mrdA (DEW08_23740): penicillin-binding protein 2 [K05515; EC 3.4.16.4]
DEW08_15940: penicillin-binding protein [K03587; EC 3.4.16.4]

This pathway is beta-Lactam resistance - Azospirillum thermophilum.
KEGG pathway azz01501
Class: Human Diseases > Drug resistance: antimicrobial
